EMBL GEMs Methylosarcina lacus LW14: Aromatic Compound degradation
Organism: Methylosarcina lacus LW14
4 reactions and 1 gene.
The model file names no subsystems; reactions are grouped by the subsystem or pathway that their identifiers have in BiGG, VMH, KEGG or MetaCyc, so a group may be only a fragment of its pathway.

1. Benzoylsuccinyl-CoA thiolase
   CoA + 4 H+ + O-Succinylbenzoyl-CoA <-> Succinyl-CoA + Benzoyl-CoA  (cytosol)

2. Succinyl:benzoate CoA transferase
   4 H+ + Succinyl-CoA + Benzoate <-> Succinate + Benzoyl-CoA  (cytosol)

3. Benzaldehyde dehydrogenase, EC 1.2.1.29
   H2O + NAD+ + Benzaldehyde -> 2 H+ + NADH + Benzoate  (cytosol)
   Genes: WP_024299241.1

4. VNDH 2, EC 1.2.1.64
   H2O + NAD+ + 4-Hydroxybenzaldehyde -> 4-Hydroxybenzoate + 2 H+ + NADH  (cytosol)
   Genes: WP_024299241.1